Organism: Homo sapiens

Components:
1. TNFRSF11B (Tumor necrosis factor receptor superfamily member 11B, UniProt O00300)
2. SCRN1 (Secernin-1, UniProt Q12765)

hu.MAP: huMAP3_12174.1
Evidence: machine learning method evidence used in automatic assertion (ECO:0008004)

Complex: Predicted complex SCRN1-TNFRSF11B
Complex Portal accession: CPX-14305